# Glycolysis / Gluconeogenesis - Dickeya ananatis
KEGG pathway dad00010
Organism: Dickeya ananatis (Prokaryotes > Bacteria > Enterobacteria > Dickeya)
The steps and any description are KEGG's general ones. This genome's genes are matched to them by orthology.
Only part of this genome's gene assignments is listed here.
Class: Metabolism > Carbohydrate metabolism

Glycolysis (Embden-Meyerhof pathway), glucose => pyruvate (module M00001, complete in this genome):
(1) alpha-D-Glucose => alpha-D-Glucose 6-phosphate. ATP + alpha-D-Glucose <=> ADP + alpha-D-Glucose 6-phosphate (R01786, EC 2.7.1.2). Catalysed by glucokinase: glk (V6C41_08750).
(2) alpha-D-Glucose 6-phosphate <=> D-Fructose 6-phosphate (R13199, EC 5.3.1.9). Catalysed by glucose-6-phosphate isomerase: pgi (V6C41_05585).
(3) D-Fructose 6-phosphate => D-Fructose 1,6-bisphosphate. ATP + D-Fructose 6-phosphate <=> ADP + D-Fructose 1,6-bisphosphate (R00756, EC 2.7.1.11). Catalysed by 6-phosphofructokinase 1: pfkA (V6C41_07125).
(4) D-Fructose 1,6-bisphosphate <=> Glycerone phosphate + D-Glyceraldehyde 3-phosphate (R01068, EC 4.1.2.13). Catalysed by fructose-bisphosphate aldolase, class II: fbaA (V6C41_05090).
(5) Glycerone phosphate <=> D-Glyceraldehyde 3-phosphate. D-Glyceraldehyde 3-phosphate <=> Glycerone phosphate (R01015, EC 5.3.1.1). Catalysed by triosephosphate isomerase (TIM): tpiA (V6C41_06950).
(6) D-Glyceraldehyde 3-phosphate <=> 3-Phospho-D-glyceroyl phosphate. D-Glyceraldehyde 3-phosphate + Orthophosphate + NAD+ <=> 3-Phospho-D-glyceroyl phosphate + NADH + H+ (R01061, EC 1.2.1.12). Catalysed by glyceraldehyde 3-phosphate dehydrogenase (phosphorylating): gapA (V6C41_18095).
(7) 3-Phospho-D-glyceroyl phosphate <=> 3-Phospho-D-glycerate. ATP + 3-Phospho-D-glycerate <=> ADP + 3-Phospho-D-glyceroyl phosphate (R01512, EC 2.7.2.3). Catalysed by phosphoglycerate kinase: pgk (V6C41_05095).
(8) 3-Phospho-D-glycerate <=> 2-Phospho-D-glycerate. 2-Phospho-D-glycerate <=> 3-Phospho-D-glycerate (R01518, EC 5.4.2.11). Catalysed by 2,3-bisphosphoglycerate-dependent phosphoglycerate mutase: gpmA (V6C41_14320); 2,3-bisphosphoglycerate-dependent phosphoglycerate mutase: gpmB (V6C41_05020).
(9) 2-Phospho-D-glycerate <=> Phosphoenolpyruvate. 2-Phospho-D-glycerate <=> Phosphoenolpyruvate + H2O (R00658, EC 4.2.1.11). Catalysed by enolase 1/2/3: eno (V6C41_03405).
(10) Phosphoenolpyruvate => Pyruvate. ATP + Pyruvate <=> ADP + Phosphoenolpyruvate (R00200, EC 2.7.1.40). Catalysed by pyruvate kinase: pyk (V6C41_17975), pykF (V6C41_20650).

Gluconeogenesis, oxaloacetate => fructose-6P (module M00003, complete in this genome):
(1) Oxaloacetate => Phosphoenolpyruvate. ATP + Oxaloacetate <=> ADP + Phosphoenolpyruvate + CO2 (R00341, EC 4.1.1.49). Catalysed by phosphoenolpyruvate carboxykinase (ATP): pckA (V6C41_06225).
(2) Phosphoenolpyruvate <=> 2-Phospho-D-glycerate. Reaction R00658 (eno), as in step 9 of module M00001.
(3) 2-Phospho-D-glycerate <=> 3-Phospho-D-glycerate. Reaction R01518 (gpmA, gpmB), as in step 8 of module M00001.
(4) 3-Phospho-D-glycerate <=> 3-Phospho-D-glyceroyl phosphate. Reaction R01512 (pgk), as in step 7 of module M00001.
(5) 3-Phospho-D-glyceroyl phosphate <=> D-Glyceraldehyde 3-phosphate. Reaction R01061 (gapA), as in step 6 of module M00001.
(6) D-Glyceraldehyde 3-phosphate <=> Glycerone phosphate. Reaction R01015 (tpiA), as in step 5 of module M00001.
(7) Glycerone phosphate + D-Glyceraldehyde 3-phosphate <=> D-Fructose 1,6-bisphosphate. Reaction R01068 (fbaA), as in step 4 of module M00001.
(8) D-Fructose 1,6-bisphosphate => D-Fructose 6-phosphate. D-Fructose 1,6-bisphosphate + H2O <=> D-Fructose 6-phosphate + Orthophosphate (R00762, EC 3.1.3.11). Catalysed by fructose-1,6-bisphosphatase II: glpX (V6C41_06930); fructose-1,6-bisphosphatase I: fbp (V6C41_05155).

Pyruvate oxidation, pyruvate => acetyl-CoA (module M00307, complete in this genome):
(1) Pyruvate + Thiamin diphosphate => 2-(alpha-Hydroxyethyl)thiamine diphosphate. Pyruvate + Thiamin diphosphate <=> 2-(alpha-Hydroxyethyl)thiamine diphosphate + CO2 (R00014, EC 1.2.4.1). Catalysed by pyruvate dehydrogenase E1 component: aceE (V6C41_04515).
(2) 2-(alpha-Hydroxyethyl)thiamine diphosphate + Enzyme N6-(lipoyl)lysine <=> [Dihydrolipoyllysine-residue acetyltransferase] S-acetyldihydrolipoyllysine + Thiamin diphosphate (R03270, EC 1.2.4.1). Catalysed by pyruvate dehydrogenase E1 component: aceE.
(3) [Dihydrolipoyllysine-residue acetyltransferase] S-acetyldihydrolipoyllysine <=> Acetyl-CoA + Enzyme N6-(dihydrolipoyl)lysine. Acetyl-CoA + Enzyme N6-(dihydrolipoyl)lysine <=> CoA + [Dihydrolipoyllysine-residue acetyltransferase] S-acetyldihydrolipoyllysine (R02569, EC 2.3.1.12). Catalysed by pyruvate dehydrogenase E2 component (dihydrolipoyllysine-residue acetyltransferase): aceF (V6C41_04510).
- Alternative to steps 1-3: Pyruvate => Acetyl-CoA. Pyruvate + CoA + NAD+ <=> Acetyl-CoA + CO2 + NADH + H+ (R00209, EC 1.2.1.104). Catalysed by pyruvate dehydrogenase E1 component: aceE; dihydrolipoyl dehydrogenase: lpdA (V6C41_04505); pyruvate dehydrogenase E2 component (dihydrolipoyllysine-residue acetyltransferase): aceF. Alternatively: 2 Reduced ferredoxin + Acetyl-CoA + CO2 + 2 H+ <=> 2 Oxidized ferredoxin + Pyruvate + CoA (R01196, EC 1.2.7.1). Catalysed by pyruvate-ferredoxin/flavodoxin oxidoreductase: nifJ (V6C41_05425), nifJ (V6C41_11735). Alternatively: Pyruvate + CoA + Oxidized flavodoxin <=> Acetyl-CoA + CO2 + Reduced flavodoxin (R10866, EC 1.2.8.1). Catalysed by pyruvate-ferredoxin/flavodoxin oxidoreductase: nifJ.
(4) Enzyme N6-(dihydrolipoyl)lysine <=> Enzyme N6-(lipoyl)lysine. Enzyme N6-(dihydrolipoyl)lysine + NAD+ <=> Enzyme N6-(lipoyl)lysine + NADH + H+ (R07618, EC 1.8.1.4). Catalysed by dihydrolipoyl dehydrogenase: lpdA.

Further reactions:
- alpha-D-Glucose <=> beta-D-Glucose (R01602, EC 5.1.3.3). Catalysed by aldose 1-epimerase: galM (V6C41_14350).
- beta-D-Glucose => beta-D-Glucose 6-phosphate. ATP + beta-D-Glucose <=> ADP + beta-D-Glucose 6-phosphate (R01600, EC 2.7.1.2). Catalysed by glucokinase: glk.
- alpha-D-Glucose 6-phosphate <=> beta-D-Glucose 6-phosphate (R02739, EC 5.1.3.15, 5.3.1.9). Catalysed by glucose-6-phosphate 1-epimerase: V6C41_18090; glucose-6-phosphate isomerase: pgi.
- alpha-D-Glucose 6-phosphate <=> beta-D-Fructose 6-phosphate (R02740, EC 5.3.1.9). Catalysed by glucose-6-phosphate isomerase: pgi.
- Pyruvate <=> Phosphoenolpyruvate. ATP + Pyruvate + H2O <=> AMP + Phosphoenolpyruvate + Orthophosphate (R00199, EC 2.7.9.2). Catalysed by pyruvate, water dikinase: V6C41_18715, ppsA (V6C41_20690).
- Acetate => Acetyl-CoA. ATP + Acetate + CoA <=> AMP + Diphosphate + Acetyl-CoA (R00235, EC 6.2.1.1). Catalysed by acetyl-CoA synthetase: acs (V6C41_11685).
- Ethanol <=> Acetaldehyde. Ethanol + NAD+ <=> Acetaldehyde + NADH + H+ (R00754, EC 1.1.1.1). Catalysed by S-(hydroxymethyl)glutathione dehydrogenase / alcohol dehydrogenase: V6C41_17205; acetaldehyde dehydrogenase / alcohol dehydrogenase: adhE (V6C41_18190); alcohol dehydrogenase: yiaY (V6C41_19845).
- D-Glucose 1-phosphate => alpha-D-Glucose. D-Glucose 1-phosphate + H2O <=> alpha-D-Glucose + Orthophosphate (R00947, EC 3.1.3.10). Catalysed by glucose-1-phosphatase: yihX (V6C41_07845).
- D-Glucose 1-phosphate <=> alpha-D-Glucose 6-phosphate (R00959, EC 5.4.2.2). Catalysed by phosphoglucomutase: pgm (V6C41_14115).
- D-Glucose => alpha-D-Glucose 6-phosphate. Protein N(pi)-phospho-L-histidine + D-Glucose <=> Protein histidine + alpha-D-Glucose 6-phosphate (R02738, EC 2.7.1.199). Catalysed by sugar PTS system EIIA component: crr (V6C41_12170); glucose PTS system EIICB or EIICBA component: ptsG (V6C41_20980).
- Salicin => Salicin 6-phosphate. Protein N(pi)-phospho-L-histidine + Salicin <=> Protein histidine + Salicin 6-phosphate (R04394, EC 2.7.1.-). Catalysed by sugar PTS system EIIA component: crr.
- Salicin 6-phosphate => beta-D-Glucose 6-phosphate. Salicin 6-phosphate + H2O <=> Salicyl alcohol + beta-D-Glucose 6-phosphate (R05134, EC 3.2.1.86). Catalysed by 6-phospho-beta-glucosidase: V6C41_03815, V6C41_10255, V6C41_19780.
- Arbutin => Arbutin 6-phosphate. Protein N(pi)-phospho-L-histidine + Arbutin <=> Protein histidine + Arbutin 6-phosphate (R05132, EC 2.7.1.-). Catalysed by sugar PTS system EIIA component: crr.
- Arbutin 6-phosphate => beta-D-Glucose 6-phosphate. Arbutin 6-phosphate + H2O <=> Hydroquinone + beta-D-Glucose 6-phosphate (R05133, EC 3.2.1.86). Catalysed by 6-phospho-beta-glucosidase: V6C41_03815, V6C41_10255, V6C41_19780.

Modules complete in this genome:
- Glycolysis, core module involving three-carbon compounds (M00002)
- Gluconeogenesis, oxaloacetate => fructose-6P (M00003)
- Glycolysis (Embden-Meyerhof pathway), glucose => pyruvate (M00001)
- Pyruvate oxidation, pyruvate => acetyl-CoA (M00307)
